Peptidoglycan biosynthesis in Raineyella antarctica

Class: Cell wall biogenesis. Proteins placed by automatic annotation (unreviewed entries).

Member: D-alanine--D-alanine ligase (EC 6.3.2.4). Genes: ddl (GA0111570_104299, A0A1G6GQY0), ddl (GA0111570_112108, A0A1G6HU25)
  2 D-alanine + ATP = D-alanyl-D-alanine + ADP + phosphate + H(+) [RHEA:11224]
Member: UDP-N-acetylmuramate dehydrogenase (EC 1.3.1.98). Genes: murB (GA0111570_1138, A0A1G6HVW1)
  UDP-N-acetyl-alpha-D-muramate + NADP(+) = UDP-N-acetyl-3-O-(1-carboxyvinyl)-alpha-D-glucosamine + NADPH + H(+) [RHEA:12248]
Member: glutamate racemase (EC 5.1.1.3). Genes: murI (GA0111570_106150, A0A1G6H433)
  L-glutamate = D-glutamate [RHEA:12813]
Member: UDP-N-acetylmuramoyl-L-alanine--D-glutamate ligase (EC 6.3.2.9). Genes: murD (GA0111570_101435, A0A1G6GDV6)
  UDP-N-acetyl-alpha-D-muramoyl-L-alanine + D-glutamate + ATP = UDP-N-acetyl-alpha-D-muramoyl-L-alanyl-D-glutamate + ADP + phosphate + H(+) [RHEA:16429]
Member: UDP-N-acetylmuramate--L-alanine ligase (EC 6.3.2.8). Genes: murC (GA0111570_101438, A0A1G6GEA3)
  UDP-N-acetyl-alpha-D-muramate + L-alanine + ATP = UDP-N-acetyl-alpha-D-muramoyl-L-alanine + ADP + phosphate + H(+) [RHEA:23372]
Member: UDP-N-acetylmuramoyl-L-alanyl-D-glutamate--2,6-diaminopimelate ligase (EC 6.3.2.13). Genes: murE (GA0111570_101432, A0A1G6GDU9)
  UDP-N-acetyl-alpha-D-muramoyl-L-alanyl-D-glutamate + meso-2,6-diaminopimelate + ATP = UDP-N-acetyl-alpha-D-muramoyl-L-alanyl-gamma-D-glutamyl-meso-2,6-diaminopimelate + ADP + phosphate + H(+) [RHEA:23676]
Member: UDP-N-acetylmuramoyl-tripeptide--D-alanyl-D-alanine ligase (EC 6.3.2.10). Genes: murF (GA0111570_101433, A0A1G6GDS5)
  D-alanyl-D-alanine + UDP-N-acetyl-alpha-D-muramoyl-L-alanyl-gamma-D-glutamyl-meso-2,6-diaminopimelate + ATP = UDP-N-acetyl-alpha-D-muramoyl-L-alanyl-gamma-D-glutamyl-meso-2,6-diaminopimeloyl-D-alanyl-D-alanine + ADP + phosphate + H(+) [RHEA:28374]
Member: phospho-N-acetylmuramoyl-pentapeptide-transferase (EC 2.7.8.13). Genes: mraY (GA0111570_101434, A0A1G6GE23)
  UDP-N-acetyl-alpha-D-muramoyl-L-alanyl-gamma-D-glutamyl-meso-2,6-diaminopimeloyl-D-alanyl-D-alanine + di-trans,octa-cis-undecaprenyl phosphate = di-trans,octa-cis-undecaprenyl diphospho-N-acetyl-alpha-D-muramoyl-L-alanyl-D-glutamyl-meso-2,6-diaminopimeloyl-D-alanyl-D-alanine + UMP [RHEA:28386]
Member: undecaprenyldiphospho-muramoylpentapeptide beta-N-acetylglucosaminyltransferase (EC 2.4.1.227). Genes: murG (GA0111570_101437, A0A1G6GDS7)
  di-trans,octa-cis-undecaprenyl diphospho-N-acetyl-alpha-D-muramoyl-L-alanyl-D-glutamyl-meso-2,6-diaminopimeloyl-D-alanyl-D-alanine + UDP-N-acetyl-alpha-D-glucosamine = di-trans,octa-cis-undecaprenyl diphospho-[N-acetyl-alpha-D-glucosaminyl-(1->4)]-N-acetyl-alpha-D-muramoyl-L-alanyl-D-glutamyl-meso-2,6-diaminopimeloyl-D-alanyl-D-alanine + UDP + H(+) [RHEA:31227]
Member: lipid II isoglutaminyl synthase (glutamine-hydrolyzing) (EC 6.3.5.13); glutaminase (EC 3.5.1.2). Genes: gatD (GA0111570_106105, A0A1G6H3C5)
  beta-D-GlcNAc-(1->4)-Mur2Ac(oyl-L-Ala-gamma-D-Glu-L-Lys-D-Ala-D-Ala)-di-trans,octa-cis-undecaprenyl diphosphate + L-glutamine + ATP + H2O = beta-D-GlcNAc-(1->4)-Mur2Ac(oyl-L-Ala-D-isoglutaminyl-L-Lys-D-Ala-D-Ala)-di-trans,octa-cis-undecaprenyl diphosphate + L-glutamate + ADP + phosphate + H(+) [RHEA:57928]
  L-glutamine + H2O = L-glutamate + NH4(+) [RHEA:15889]
Member: lipid II isoglutaminyl synthase (glutamine-hydrolyzing) (EC 6.3.5.13). Genes: murT (GA0111570_106104, A0A1G6H3B7)
  beta-D-GlcNAc-(1->4)-Mur2Ac(oyl-L-Ala-gamma-D-Glu-L-Lys-D-Ala-D-Ala)-di-trans,octa-cis-undecaprenyl diphosphate + L-glutamine + ATP + H2O = beta-D-GlcNAc-(1->4)-Mur2Ac(oyl-L-Ala-D-isoglutaminyl-L-Lys-D-Ala-D-Ala)-di-trans,octa-cis-undecaprenyl diphosphate + L-glutamate + ADP + phosphate + H(+) [RHEA:57928]
  beta-D-GlcNAc-(1->4)-Mur2Ac(oyl-L-Ala-gamma-D-Glu-L-Lys-D-Ala-D-Ala)-di-trans,octa-cis-undecaprenyl diphosphate + ATP = beta-D-GlcNAc-(1->4)-Mur2Ac(oyl-L-Ala-gamma-D-O-P-Glu-L-Lys-D-Ala-D-Ala)-di-trans,octa-cis-undecaprenyl diphosphate + ADP [RHEA:59488]
  beta-D-GlcNAc-(1->4)-Mur2Ac(oyl-L-Ala-gamma-D-O-P-Glu-L-Lys-D-Ala-D-Ala)-di-trans,octa-cis-undecaprenyl diphosphate + NH4(+) = beta-D-GlcNAc-(1->4)-Mur2Ac(oyl-L-Ala-D-isoglutaminyl-L-Lys-D-Ala-D-Ala)-di-trans,octa-cis-undecaprenyl diphosphate + phosphate + H(+) [RHEA:57932]
Other members. Genes: GA0111570_10254 (A0A1G6GE41), GA0111570_103320 (A0A1G6GI17), GA0111570_104147 (A0A1G6GNH5), GA0111570_105273 (A0A1G6GYD0), GA0111570_1143 (A0A1G6I378), GA0111570_11431 (A0A1G6I548)
